16S rRNA modification in Mariniplasma anaerobium Mahy22

Genome GCF_016865445.1 (Mycoplasmota); 10 of 16 orthologous groups present.

- RsmA, 16S rRNA A1518 and A1519 N6-dimethyltransferase RsmA/KsgA/DIM1 (COG0030; EC 2.1.1.182): MPAN_RS00110 (WP_176239005.1, 262 aa)
  adenosine(1518)/adenosine(1519) in 16S rRNA + 4 S-adenosyl-L-methionine = N(6)-dimethyladenosine(1518)/N(6)-dimethyladenosine(1519) in 16S rRNA + 4 S-adenosyl-L-homocysteine + 4 H(+)
- RsmC, 16S rRNA G1207 or 23S rRNA G1835 methylase RsmC/RlmG (COG2813; EC 2.1.1.172;EC 2.1.1.174): MPAN_RS01585 (WP_176239677.1, 198 aa)
  guanosine(1207) in 16S rRNA + S-adenosyl-L-methionine = N(2)-methylguanosine(1207) in 16S rRNA + S-adenosyl-L-homocysteine + H(+); guanosine(1835) in 23S rRNA + S-adenosyl-L-methionine = N(2)-methylguanosine(1835) in 23S rRNA + S-adenosyl-L-homocysteine + H(+)
- RsmD, 16S rRNA G966 N2-methylase RsmD (COG0742; EC 2.1.1.171): MPAN_RS04650 (WP_176240080.1, 181 aa)
  guanosine(966) in 16S rRNA + S-adenosyl-L-methionine = N(2)-methylguanosine(966) in 16S rRNA + S-adenosyl-L-homocysteine + H(+)
- RsmE, 16S rRNA U1498 N3-methylase RsmE (COG1385; EC 2.1.1.193): MPAN_RS02215 (WP_176239977.1, 237 aa)
  uridine(1498) in 16S rRNA + S-adenosyl-L-methionine = N(3)-methyluridine(1498) in 16S rRNA + S-adenosyl-L-homocysteine + H(+)
- RsmG, 16S rRNA G527 N7-methylase RsmG (COG0357; EC 2.1.1.170): MPAN_RS01035 (WP_231756792.1, 232 aa)
  guanosine(527) in 16S rRNA + S-adenosyl-L-methionine = N(7)-methylguanosine(527) in 16S rRNA + S-adenosyl-L-homocysteine
- RmsH, 16S rRNA C1402 N4-methylase RsmH (COG0275; EC 2.1.1.199): MPAN_RS03680 (WP_176238666.1, 298 aa), MPAN_RS04040 (WP_176238737.1, 349 aa)
  cytidine(1402) in 16S rRNA + S-adenosyl-L-methionine = N(4)-methylcytidine(1402) in 16S rRNA + S-adenosyl-L-homocysteine + H(+)
- RsmI, 16S rRNA C1402 (ribose-2'-O) methylase RsmI (COG0313; EC 2.1.1.198): MPAN_RS01430 (WP_176239706.1, 279 aa)
  cytidine(1402) in 16S rRNA + S-adenosyl-L-methionine = 2'-O-methylcytidine(1402) in 16S rRNA + S-adenosyl-L-homocysteine + H(+)
- RimM, 16S rRNA maturation factor RimM (COG0806): MPAN_RS07350 (WP_176239204.1, 162 aa)
- RsuA, 16S rRNA U516 or 23S rRNA U2605 pseudouridylate synthase RsuA (COG1187; EC 5.4.99.19): MPAN_RS02880 (WP_176238513.1, 244 aa), MPAN_RS04030 (WP_176238735.1, 231 aa), MPAN_RS07375 (WP_176239382.1, 228 aa)
  uridine(516) in 16S rRNA = pseudouridine(516) in 16S rRNA
- YbeY, 16S rRNA maturation RNase YbeY (COG0319): MPAN_RS02230 (WP_176239980.1, 139 aa)
Not found in this genome: RsmB (COG0144), IMP4 (COG2136), Nop10 (COG2260), Tsr3 (COG2042), GAR1 (COG3277), RlmE (COG0293)
